Organism: Canis lupus familiaris. Proteins placed by automatic annotation (unreviewed entries).

Sub-pathway: protoheme from protoporphyrin-IX
Step 1 of 1: protoporphyrin ferrochelatase (EC 4.98.1.1). Genes: FECH (A0A8I3MJI9)
  heme b + 2 H(+) = protoporphyrin IX + Fe(2+) [RHEA:22584]

Pathway: protoheme biosynthesis (porphyrin-containing compound metabolism) in Canis lupus familiaris.
